Organism: Micromonas commoda
Source: MapMan bin assignment (PLAZA 5.0)

Genes assigned to this bin (1):
- MCO15G212

MapMan bin: Protein biosynthesis > organelle machinery > mitochondrial ribosome > large ribosomal subunit proteome > component mtRPL27
Identifier: 17.7.1.1.24
Parent bin: Protein biosynthesis > organelle machinery > mitochondrial ribosome > large ribosomal subunit proteome
